Organism: Kingella kingae ATCC 23330. Proteins placed by automatic annotation (unreviewed entries).

Sub-pathway: S-adenosylmethioninamine from S-adenosyl-L-methionine
Step 1 of 1: adenosylmethionine decarboxylase (EC 4.1.1.50). Genes: speH (HMPREF0476_1567, F5S8N4)
  S-adenosyl-L-methionine + H(+) = S-adenosyl 3-(methylsulfanyl)propylamine + CO2 [RHEA:15981]

Pathway: S-adenosylmethioninamine biosynthesis (amine and polyamine biosynthesis) in Kingella kingae ATCC 23330.
